succinate to chytochrome c oxidase via cytochrome c6 in Paragemmobacter aquarius
Subsystem of Gemmobacter-aquarius (paromita98/RECONSTRUCTION-OF-GENOME-SCALE-METABOLIC-MODEL), a genome-scale metabolic model of Paragemmobacter aquarius. It holds 7 reactions and 9 genes.

1. Ferrocytochrome-c:oxygen oxidoreductase, EC 1.9.3.1
   4 H+ + O2 + 4 Cytochrome c2+ => 2 H2O + 4 Cytochrome c3+  (cytosol)
   Genes: (NZ_CP028918_1_1329977_1330735 or NZ_CP028918_1_3045748_3045026) and NZ_CP028918_1_1332590_1333384 and (NZ_CP028918_1_2343820_2345460 or NZ_CP028918_1_2760105_2757574 or NZ_CP028918_1_2904531_2902897 or NZ_CP028918_1_3047102_3045765)

2. fumarate reductase, EC 1.3.5.1
   Fumarate + Menaquinol 8 => Succinate + Menaquinone 8  (cytosol)
   Genes: NZ_CP028918_1_2706923_2706237

3. fumarate reductase complex (i.e. FRD, involved in anaerobic respiration, repressed in aerobic respiration), EC 1.3.5.1
   Succinate + Ubiquinone-8 => Fumarate + Ubiquinol-8  (cytosol)
   Genes: NZ_CP028918_1_2706923_2706237 or NZ_CP028918_1_2709538_2707760

4. fumarate reductase, EC 1.3.5.1
   Fumarate + 2-Demethylmenaquinol 8 => Succinate + 2-Demethylmenaquinone 8  (cytosol)
   Genes: NZ_CP028918_1_2706923_2706237

5. Succinic dehydrogenase, EC 1.3.5.1
   Succinate + Ubiquinone-6 => Fumarate + Ubiquinol-6  (cytosol)
   Genes: NZ_CP028918_1_2706923_2706237 or NZ_CP028918_1_2709538_2707760

6. succinate dehydrogenase (menaquinol 7:0 proton), EC 1.3.5.1
   Fumarate [cytosol] + mql7 [extracellular space] <=> Succinate [cytosol] + Menaquinone 7 [extracellular space]
   Genes: NZ_CP028918_1_2706923_2706237

7. succinate dehydrogenase (methylmenaquinol 7: 0proton), EC 1.3.5.1
   Fumarate [cytosol] + methymenaquinol 7 [extracellular space] => Succinate [cytosol] + methylmenaquinone 7 [extracellular space]
   Genes: NZ_CP028918_1_2706923_2706237

Genes: NZ_CP028918_1_1329977_1330735, NZ_CP028918_1_3045748_3045026, NZ_CP028918_1_1332590_1333384, NZ_CP028918_1_2343820_2345460, NZ_CP028918_1_2760105_2757574, NZ_CP028918_1_2904531_2902897, NZ_CP028918_1_3047102_3045765, NZ_CP028918_1_2706923_2706237, NZ_CP028918_1_2709538_2707760